Amino acid metabolism > biosynthesis > pyruvate family > pyruvate-derived amino acids > leucine
Glycine max, MapMan bin assignment (PLAZA 5.0)

Identifier: 4.1.3.2.5
Parent bin: Amino acid metabolism > biosynthesis > pyruvate family > pyruvate-derived amino acids
Child terms with annotated genes: Amino acid metabolism > biosynthesis > pyruvate family > pyruvate-derived amino acids > leucine > 2-isopropylmalate synthase (5); Amino acid metabolism > biosynthesis > pyruvate family > pyruvate-derived amino acids > leucine > isopropylmalate isomerase heterodimer (5); Amino acid metabolism > biosynthesis > pyruvate family > pyruvate-derived amino acids > leucine > 3-isopropylmalate dehydrogenase (3)

Amino acid metabolism > biosynthesis > pyruvate family > pyruvate-derived amino acids > leucine > 2-isopropylmalate synthase (5):
LOC100776166 LOC100788955 LOC100797422 LOC100812918 LOC100816439

Amino acid metabolism > biosynthesis > pyruvate family > pyruvate-derived amino acids > leucine > isopropylmalate isomerase heterodimer (5):
LOC100811656 LOC100780547 LOC100787098 LOC100809737 LOC100782688

Amino acid metabolism > biosynthesis > pyruvate family > pyruvate-derived amino acids > leucine > 3-isopropylmalate dehydrogenase (3):
LOC100793433 LOC100807689 LOC100810468
